Glycine biosynthesis in Jeotgalibaca ciconiae

Class: Amino-acid biosynthesis. Proteins placed by automatic annotation (unreviewed entries).

Sub-pathway: glycine from L-serine
Step 1 of 1: glycine hydroxymethyltransferase (EC 2.1.2.1). Genes: glyA (EJN90_00470, A0A3S9H7C9)
  (6R)-5,10-methylene-5,6,7,8-tetrahydrofolate + glycine + H2O = (6S)-5,6,7,8-tetrahydrofolate + L-serine [RHEA:15481]
